Organism: Sneathia vaginalis. Proteins placed by automatic annotation (unreviewed entries).

Sub-pathway: UDP from UMP (UMPK route)
Step 1 of 1: UMP kinase (EC 2.7.4.22). Genes: pyrH (VC03_04365, A0A0E3UUW5)
  UMP + ATP = UDP + ADP [RHEA:24400]

Pathway: CTP biosynthesis via de novo pathway (pyrimidine metabolism) in Sneathia vaginalis.
